Organism: Digitaria exilis
Source: MapMan bin assignment (PLAZA 5.0)

Nitrogen assimilation (66):
Dexi1A01G0000980, Dexi1A01G0001020, Dexi1A01G0001030, Dexi1A01G0010370, Dexi1A01G0018750, Dexi1A01G0019260, Dexi1A01G0019280, Dexi1A01G0026670, Dexi1A01G0028000, Dexi1A01G0030260, Dexi1B01G0000910, Dexi1B01G0000950, Dexi1B01G0000960, Dexi1B01G0009770, Dexi1B01G0015070, Dexi1B01G0017390, Dexi1B01G0017890, Dexi1B01G0017900, Dexi1B01G0025480, Dexi1B01G0027190, Dexi1B01G0027510, Dexi1B01G0029150, Dexi2A01G0035690, Dexi2B01G0034420, Dexi3A01G0016910,
Dexi3A01G0036430, Dexi3B01G0017320, Dexi3B01G0038360, Dexi4A01G0014940, Dexi5A01G0017480, Dexi5A01G0017510, Dexi5A01G0027660, Dexi5B01G0017780, Dexi5B01G0017810, Dexi5B01G0023770, Dexi5B01G0024800, Dexi5B01G0027860, Dexi6A01G0004420, Dexi6A01G0016700, Dexi6A01G0016710, Dexi6B01G0004090, Dexi6B01G0014350, Dexi6B01G0014360, Dexi7A01G0009990, Dexi7A01G0014250, Dexi7A01G0021660, Dexi7B01G0010890, Dexi7B01G0015140, Dexi7B01G0022340, Dexi8A01G0008060,
Dexi8B01G0006960, Dexi9A01G0005470, Dexi9A01G0011370, Dexi9A01G0028850, Dexi9A01G0029380, Dexi9A01G0029390, Dexi9A01G0042550, Dexi9B01G0005250, Dexi9B01G0010910, Dexi9B01G0027730, Dexi9B01G0028210, Dexi9B01G0028230, Dexi9B01G0032230, Dexi9B01G0041660, DexiUA01G0003210, DexiUA01G0024240

Sulfur assimilation (18):
Dexi2A01G0027870, Dexi2A01G0030910, Dexi2B01G0026470, Dexi2B01G0029750, Dexi3A01G0019600, Dexi3A01G0029400, Dexi3B01G0020120, Dexi3B01G0030510, Dexi6A01G0019290, Dexi6B01G0018300, Dexi7A01G0000190, Dexi7B01G0000910, Dexi8A01G0016060, Dexi8B01G0014340, Dexi9A01G0009200, Dexi9B01G0008830, Dexi9B01G0043140, DexiUA01G0014300

Phosphorus assimilation (49):
Dexi5A01G0022230, Dexi7A01G0001570, Dexi2A01G0036660, Dexi5A01G0008370, Dexi2B01G0005030, Dexi2A01G0005600, Dexi3B01G0017100, Dexi9A01G0046990, Dexi9B01G0046330, Dexi9B01G0046320, Dexi5B01G0017370, Dexi1B01G0008040, Dexi4B01G0016580, Dexi9A01G0024450, Dexi9A01G0022110, Dexi7B01G0002510, Dexi2B01G0035280, Dexi9B01G0046310, Dexi7A01G0001560, Dexi9A01G0002630, Dexi1A01G0008400, Dexi9A01G0047000, Dexi5B01G0010050, Dexi9B01G0023690, Dexi5A01G0017030,
Dexi5A01G0009730, Dexi1A01G0030980, Dexi2B01G0035290, Dexi9B01G0046300, Dexi7B01G0002480, Dexi9B01G0023700, Dexi1B01G0030000, Dexi7B01G0002490, Dexi4A01G0013280, Dexi7B01G0002500, Dexi2B01G0009850, Dexi7A01G0001540, Dexi5B01G0022350, Dexi4A01G0016780, Dexi9B01G0013580, Dexi9B01G0021540, Dexi5B01G0008900, Dexi4B01G0012900, Dexi6B01G0008710, Dexi9A01G0014990, Dexi2A01G0036650, Dexi7A01G0001550, Dexi4B01G0013360, Dexi4A01G0012850

Metal homeostasis (110):
Dexi7B01G0013910, Dexi7A01G0009020, Dexi1A01G0030820, Dexi9A01G0042930, Dexi3A01G0022050, Dexi8A01G0003090, Dexi9B01G0040970, Dexi3B01G0022750, Dexi9A01G0010560, Dexi1A01G0003760, Dexi9A01G0034110, Dexi1A01G0015690, Dexi3B01G0003110, Dexi1A01G0022040, Dexi1B01G0001130, Dexi2A01G0018740, Dexi2A01G0016900, Dexi3A01G0030870, Dexi1B01G0001150, Dexi7A01G0007210, Dexi2A01G0003990, Dexi5A01G0028310, Dexi7A01G0013130, DexiUA01G0027850, Dexi9B01G0032890,
Dexi1B01G0029710, Dexi9A01G0013800, Dexi1A01G0001230, Dexi1B01G0021670, Dexi9A01G0013820, Dexi2B01G0015870, Dexi4A01G0015320, Dexi5B01G0028570, Dexi7B01G0023520, DexiUA01G0019750, DexiUA01G0009530, Dexi1A01G0001260, Dexi8A01G0003070, Dexi7B01G0009920, Dexi3A01G0010620, Dexi9B01G0042040, Dexi4B01G0018020, Dexi1B01G0019780, Dexi3A01G0036390, Dexi3B01G0014120, Dexi1B01G0014710, Dexi5B01G0000330, Dexi7A01G0009030, Dexi6B01G0003050, Dexi9B01G0028860,
Dexi9B01G0014820, Dexi1A01G0021220, Dexi1B01G0001140, Dexi7B01G0015040, Dexi9B01G0014810, DexiUA01G0010430, Dexi7B01G0008160, Dexi5B01G0028560, Dexi7B01G0009930, DexiUA01G0010450, Dexi8B01G0002750, Dexi8A01G0014330, Dexi8A01G0006300, Dexi8A01G0003080, Dexi9B01G0041300, Dexi5A01G0000340, Dexi5B01G0038810, Dexi1A01G0007070, Dexi7B01G0008510, Dexi2A01G0034030, Dexi8A01G0010310, Dexi1A01G0022840, Dexi1B01G0001180, Dexi8B01G0006450, Dexi9B01G0014830,
Dexi9A01G0013810, Dexi5A01G0039080, Dexi9A01G0029980, Dexi9B01G0018780, Dexi3A01G0030880, Dexi3B01G0032330, Dexi7B01G0005160, Dexi7A01G0013120, Dexi3B01G0010800, Dexi2A01G0029210, Dexi1B01G0006790, Dexi9A01G0019260, Dexi5A01G0028300, Dexi2B01G0017540, Dexi6A01G0003190, Dexi3B01G0006410, Dexi3A01G0006440, Dexi5A01G0036830, Dexi7A01G0022810, Dexi7A01G0014160, Dexi5A01G0031400, Dexi8B01G0009220, Dexi5B01G0031630, Dexi3A01G0003040, DexiUA01G0025190,
Dexi5B01G0036710, Dexi3A01G0006460, Dexi4A01G0018410, Dexi3B01G0006390, Dexi7B01G0019070, Dexi7B01G0005580, Dexi7A01G0014150, Dexi7A01G0007550, Dexi3B01G0038320, Dexi9B01G0010120

MapMan bin: Nutrient uptake
Identifier: 25
Child terms with annotated genes: Nutrient uptake > nitrogen assimilation (66); Nutrient uptake > sulfur assimilation (18); Nutrient uptake > phosphorus assimilation (49); Nutrient uptake > metal homeostasis (110)
